Organism: Staphylococcus piscifermentans. Proteins placed by automatic annotation (unreviewed entries).

Member: 6-carboxytetrahydropterin synthase (EC 4.1.2.50). Genes: SPI02_03820 (A0A239UFW7)
  7,8-dihydroneopterin 3'-triphosphate + H2O = 6-carboxy-5,6,7,8-tetrahydropterin + triphosphate + acetaldehyde + 2 H(+) [RHEA:27966]
Member: 7-carboxy-7-deazaguanine synthase (EC 4.3.99.3). Genes: queE (SPI02_03830, A0A239UD84)
  6-carboxy-5,6,7,8-tetrahydropterin + H(+) = 7-carboxy-7-carbaguanine + NH4(+) [RHEA:27974]
Member: 7-cyano-7-deazaguanine synthase (EC 6.3.4.20). Genes: queC (SPI02_03810, A0A239UF07)
  7-carboxy-7-carbaguanine + NH4(+) + 2 ATP = 7-cyano-7-carbaguanine + 2 AMP + 2 diphosphate + 2 H(+) [RHEA:27982]

Pathway: 7-cyano-7-deazaguanine biosynthesis (purine metabolism) in Staphylococcus piscifermentans.
